AGORA2 Mycobacterium avium 104: Biosynthesis of 12-, 14- and 16-membered macrolides
Organism: Mycobacterium avium 104
3 reactions and 2 genes.
Reactions are grouped by the subsystem they have in other AGORA2 strains.

reaction | equation | compartment | EC | gene rule | PMID
S-Adenosyl-L-methionine: Avermectin B2b aglycone methyltransferase | Avermectin B2b aglycone + S-Adenosyl-L-methionine ⇌ S-Adenosyl-L-homocysteine + Avermectin A2b aglycone + proton | cytoplasm | - | WP_009977507.1 or WP_023862302.1 | -
S-Adenosyl-L-methionine: Avermectin B1a aglycone methyltransferase | Avermectin B1a aglycone + S-Adenosyl-L-methionine ⇌ S-Adenosyl-L-homocysteine + Avermectin A1a aglycone + proton | cytoplasm | - | WP_023862302.1 or WP_009977507.1 | -
S-Adenosyl-L-methionine:  Avermectin B1b aglycone methyltransferase | Avermectin B1b aglycone + S-Adenosyl-L-methionine ⇌ S-Adenosyl-L-homocysteine + Avermectin A1b aglycone + proton | cytoplasm | - | WP_009977507.1 or WP_023862302.1 | -

Genes: WP_009977507.1, WP_023862302.1